A KEGG organism pathway
Organism: Mycobacterium marseillense (Prokaryotes > Bacteria > Actinomycetota > Mycobacterium)
Derived from the reference map by orthology, which does not show that the pathway is active here.

Reactions
* (6Z,9Z,12Z,15Z,18Z,21Z)-Tetracosahexaenoyl-CoA => (2E,6Z,9Z,12Z,15Z,18Z,21Z)-Tetracosaheptaenoyl-CoA. (6Z,9Z,12Z,15Z,18Z,21Z)-Tetracosahexaenoyl-CoA + Oxygen <=> (2E,6Z,9Z,12Z,15Z,18Z,21Z)-Tetracosaheptaenoyl-CoA + Hydrogen peroxide (R07934, EC 1.3.3.6). Catalysed by acyl-CoA oxidase: CKJ54_08875.
* (6Z,9Z,12Z,15Z,18Z)-Tetracosapentaenoyl-CoA => (2E,6Z,9Z,12Z,15Z,18Z)-Tetracosahexaenoyl-CoA. (6Z,9Z,12Z,15Z,18Z)-Tetracosapentaenoyl-CoA + Oxygen <=> (2E,6Z,9Z,12Z,15Z,18Z)-Tetracosahexaenoyl-CoA + Hydrogen peroxide (R07950, EC 1.3.3.6). Catalysed by acyl-CoA oxidase: CKJ54_08875.
* Palmitoyl-CoA => Hexadecanoic acid. Palmitoyl-CoA + H2O <=> CoA + Hexadecanoic acid (R01274, EC 3.1.2.20). Catalysed by acyl-CoA thioesterase II: CKJ54_13785, tesB (CKJ54_15480), CKJ54_11395.
* Octadecanoyl-[acyl-carrier protein] => Oleoyl-[acyl-carrier protein]. Octadecanoyl-[acyl-carrier protein] + 2 Reduced ferredoxin + Oxygen + 2 H+ <=> Oleoyl-[acyl-carrier protein] + 2 Oxidized ferredoxin + 2 H2O (R03370, EC 1.14.19.2). Catalysed by acyl-[acyl-carrier protein] desaturase: CKJ54_03310, CKJ54_07985; acyl-[acyl-carrier protein] desaturase: CKJ54_05455.
* Links Stearoyl-CoA and Oleoyl-CoA. Stearoyl-CoA + NADPH + H+ + Oxygen <=> Oleoyl-CoA + NADP+ + 2 H2O (R12048, EC 1.14.19.-). Catalysed by NADPH-dependent stearoyl-CoA 9-desaturase: CKJ54_23820, CKJ54_19205, CKJ54_12860, CKJ54_13185; stearoyl-CoA 9-desaturase NADPH oxidoreductase: CKJ54_12865, CKJ54_19210, CKJ54_23825.

This pathway is Biosynthesis of unsaturated fatty acids - Mycobacterium marseillense.
KEGG pathway mmal01040
Class: Metabolism > Lipid metabolism
